Glutathione metabolism in Jiangella anatolica

Class: Sulfur metabolism. Proteins placed by automatic annotation (unreviewed entries).

Member: glutathione gamma-glutamate hydrolase (EC 3.4.19.13); gamma-glutamyltransferase (EC 2.3.2.2). Genes: ggt (C1I92_24565, A0A2W2C4M2)
  glutathione + H2O = L-cysteinylglycine + L-glutamate [RHEA:28807]
  an N-terminal (5-L-glutamyl)-[peptide] + an alpha-amino acid = 5-L-glutamyl amino acid + an N-terminal L-alpha-aminoacyl-[peptide] [RHEA:23904]
  an S-substituted glutathione + H2O = an S-substituted L-cysteinylglycine + L-glutamate [RHEA:59468]
